Organism: Chenopodium quinoa

Inferred computationally, by protein orthology, from the curated rice pathway; names of forms and residue numbers follow that pathway's proteins.

Steps in order:

Step 1. Serine O-acetyltransferase
L-Ser + Ac-CoA => OAcSer + CoA-SH
Compartment: cytosol
Catalyst: Serine O-acetyltransferase, L-serine O-acetyltransferase activity (EC 2.3.1.30)
Where:
  L-Ser = L-serine zwitterion
  Ac-CoA = acetyl-CoA(4-)
  OAcSer = O-acetyl-L-serine
  CoA-SH = coenzyme A(4-)
  Serine O-acetyltransferase = any of Homologues of serine acetyltransferase protein (LOC_OS01G52260.1), AUR62017066
  Homologues of serine acetyltransferase protein (LOC_OS01G52260.1) = any of LOC110694596, AUR62029926
Leads to: step 2

Step 2. Cysteine synthase
OAcSer + H2S => L-Cys + CH3COO-
Compartment: cytosol
Catalyst: Cysteine synthase, cysteine synthase activity (EC 2.5.1.47)
Where:
  H2S = hydrosulfide
  L-Cys = L-cysteine zwitterion
  CH3COO- = acetic acid
  Cysteine synthase = any of LOC110737045, Homologues of cysteine synthase (LOC_OS01G74650.1)
  Homologues of cysteine synthase (LOC_OS01G74650.1) = any of LOC110718240, AUR62023779

Participating genes (6): AUR62017066, AUR62023779, AUR62029926, LOC110694596, LOC110718240, LOC110737045

These steps make up the pathway: Cysteine biosynthesis I
Plant Reactome R-CQI-1119331; GO: L-cysteine biosynthetic process (GO:0019344)

Parent pathway: Amino acid biosynthesis